ABC transporters - Streptomyces gardneri
KEGG pathway sgx02010
Organism: Streptomyces gardneri (Prokaryotes > Bacteria > Actinomycetota > Streptomyces)
Projected from a reference pathway through KEGG orthologs, so not all of it need apply to this organism.
Class: Environmental Information Processing > Membrane transport

The ATP-binding cassette (ABC) transporters form one of the largest known protein families, and are widespread in bacteria, archaea, and eukaryotes. They couple ATP hydrolysis to active transport of a wide variety of substrates such as ions, sugars, lipids, sterols, peptides, proteins, and drugs. The structure of a prokaryotic ABC transporter usually consists of three components; typically two integral membrane proteins each having six transmembrane segments, two peripheral proteins that bind and hydrolyze ATP, and a periplasmic (or lipoprotein) substrate-binding protein. Many of the genes for the three components form operons as in fact observed in many bacterial and archaeal genomes. On the other hand, in a typical eukaryotic ABC transporter, the membrane spanning protein and the ATP-binding protein are fused, forming a multi-domain protein with the membrane-spanning domain (MSD) and the nucleotide-binding domain (NBD).

## Interactions and regulation (reference wiring, genes placed by orthology)
  Key: -> activation, -| inhibition, => induced expression, =| repressed expression, --- binding, -+- dissociation, ..> indirect effect, -/- lost interaction, ... state change.
  Orthophosphate is linked to the complex of H4W23_02340 [pstB]/H4W23_21660 [pstB]/H4W23_25295 [pstB] + pstC/pstA + pstC + pstS/H4W23_02330 [pstS]/H4W23_19065 [pstS] (relation type not given)
  Teichoic acid is linked to the complex of H4W23_32710 [tagH]/H4W23_15835 [tagH] + H4W23_32705 [tagG]/H4W23_15830 [tagG] (relation type not given)
  Alkanesulfonate is linked to the complex of H4W23_32460 [ssuB] group (H4W23_32460 [ssuB], H4W23_34430 [ssuB], H4W23_36840 [ssuB], H4W23_30610 [ssuB]) + H4W23_32455 [ssuC]/H4W23_34435 [ssuC]/H4W23_30605 [ssuC] + H4W23_32450 [ssuA] group (H4W23_32450 [ssuA], H4W23_32465 [ssuA], H4W23_34450 [ssuA], H4W23_30615 [ssuA], H4W23_36850 [ssuA]) (relation type not given)
  Hemine is linked to the complex of H4W23_31545 [hrtA] + H4W23_31540 [hrtB] (relation type not given)
  Oleandomycin is linked to the complex of H4W23_11380 [oleC4] + H4W23_11385 [oleC5] (relation type not given)
  Spermidine/Putrescine is linked to the complex of H4W23_28885 [potA] + H4W23_28890 [potB] + H4W23_28895 [potC] + H4W23_28810 [potD]/H4W23_28880 [potD] (relation type not given)
  Thiamine is linked to the complex of H4W23_28780 [thiQ] + H4W23_28775 [thiP] + H4W23_28770 [thiB] (relation type not given)
  Fe3+ is linked to the complex of H4W23_01305 [afuC] + H4W23_01310 [afuB] + H4W23_01315 [afuA] (relation type not given)
  Molybdate is linked to the complex of modB + modA (relation type not given)
  L-Glutamate is linked to the complex of H4W23_29375 [gluA]/H4W23_31700 [gluA]/H4W23_36435 [gluA] + H4W23_29360 [gluD]/H4W23_31715 [gluD]/H4W23_36450 [gluD] + H4W23_29365 [gluC]/H4W23_31710 [gluC]/H4W23_36445 [gluC] + H4W23_29370 [gluB]/H4W23_31705 [gluB]/H4W23_36440 [gluB] (relation type not given)
  Lipoprotein is linked to H4W23_04395 [lolD]/H4W23_22960 [lolD] (relation type not given)
  2-Aminoethylphosphonate is linked to the complex of H4W23_15145 [phnV] + H4W23_15155 [phnT] + H4W23_15140 [phnS] + H4W23_15150 [phnU] (relation type not given)
  Maltose/Maltodextrin is linked to ugpC (relation type not given)
  Betaine/Choline/L-Proline is linked to the complex of H4W23_08010 [proV] + H4W23_08005 [proW] (relation type not given)
  Betaine/Choline/L-Proline is linked to the complex of H4W23_18260 [opuA] + H4W23_36480 [opuBD] group (H4W23_36480 [opuBD], H4W23_36485 [opuBD], H4W23_18250 [opuBD], H4W23_18255 [opuBD]) + H4W23_36490 [opuC]/H4W23_18245 [opuC] (relation type not given)
  Galactose oligosaccharide/Cyclomaltodextrin/Maltodextrin is linked to the complex of ugpC + H4W23_11255 [ganQ] + H4W23_11260 [ganP] + H4W23_11265 [cycB] (relation type not given)
  L-Valine/L-Leucine/L-Isoleucine is linked to the complex of H4W23_31890 [livF]/H4W23_08825 [livF]/H4W23_10100 [livF] + H4W23_31895 [livG]/H4W23_32205 [livG]/H4W23_10095 [livG] + H4W23_31905 [livM]/H4W23_10090 [livM] + H4W23_31900 [livH]/H4W23_10085 [livH] + H4W23_23290 [livK]/H4W23_32215 [livK]/H4W23_10080 [livK] (relation type not given)
  Melibiose/Raffinose/Isomaltotriose is linked to the complex of ugpC + H4W23_03160 [msmG] + H4W23_03165 [msmF] + H4W23_03170 [msmE] (relation type not given)
  Lactose/L-Arabinose is linked to the complex of H4W23_37005 [lacG]/H4W23_37275 [lacG] + H4W23_37010 [lacF]/H4W23_37270 [lacF] + H4W23_37015 [lacE]/H4W23_37265 [lacE] (relation type not given)
  Mannitol/D-Sorbitol is linked to ugpC (relation type not given)
  D-Methionine is linked to the complex of H4W23_07705 [metN] + H4W23_07700 [metI] + H4W23_07695 [metQ] (relation type not given)
  Sucrose/Maltose/alpha,alpha-Trehalose is linked to the complex of H4W23_31295 [aglE]/H4W23_15810 [aglE] + ugpC + H4W23_31305 [aglG]/H4W23_15820 [aglG] + H4W23_31300 [aglF]/H4W23_15815 [aglF] (relation type not given)
  Aldotetraouronic acid is linked to the complex of H4W23_33790 [lplC] + H4W23_33785 [lplB] + H4W23_33780 [lplA] (relation type not given)
  Oligopeptide is linked to the complex of H4W23_26275 [oppF]/H4W23_26300 [oppF] + H4W23_26270 [oppD]/H4W23_26295 [oppD] + H4W23_26265 [oppC]/H4W23_26290 [oppC] + H4W23_26260 [oppB]/H4W23_26285 [oppB] + H4W23_26255 [oppA]/H4W23_26280 [oppA] (relation type not given)
  N-Acetyl-D-glucosamine is linked to the complex of H4W23_30200 [ngcG] + H4W23_30195 [ngcF] + ngcE (relation type not given)
  Cellobiose is linked to the complex of ugpC + H4W23_33545 [cebG]/H4W23_36960 [cebG]/H4W23_14955 [cebG] + H4W23_33550 [cebF]/H4W23_36965 [cebF]/H4W23_14950 [cebF] + H4W23_33555 [cebE]/H4W23_36970 [cebE]/H4W23_14945 [cebE] (relation type not given)
  Chitobiose is linked to the complex of H4W23_06525 [chiG] + H4W23_06530 [chiF] + H4W23_06535 [chiE] (relation type not given)
  alpha-1,5-L-Arabinobiose/alpha-1,5-L-Arabinotriose/alpha-1,5-L-Arabinotetraose is linked to ugpC (relation type not given)
  Chitobiose is linked to the complex of H4W23_02710 [dasC]/H4W23_15685 [dasC]/H4W23_26905 [dasC] + H4W23_02705 [dasB]/H4W23_15690 [dasB]/H4W23_26900 [dasB] + H4W23_35680 [dasA] group (H4W23_35680 [dasA], H4W23_02700 [dasA], H4W23_15695 [dasA], H4W23_26895 [dasA]) + ugpC (relation type not given)
  Coelichelin/Fe-enterobactin is linked to the complex of H4W23_14850 [desE] group (H4W23_14850 [desE], H4W23_17800 [desE], H4W23_11825 [fagD], H4W23_04845 [fagD]) + H4W23_04820 [fepD]/H4W23_09025 [fepD]/H4W23_22870 [fepD] + H4W23_04810 [fepC]/H4W23_09015 [fepC]/H4W23_22860 [fepC] + H4W23_04815 [fepG]/H4W23_09020 [fepG]/H4W23_22865 [fepG] (relation type not given)
  Fe(III)hydroxamate is linked to the complex of H4W23_05865 [fhuD] + H4W23_05860 [fhuB] + H4W23_05870 [fhuC] (relation type not given)
  D-Glucose/D-Mannose is linked to ugpC (relation type not given)
  Adenosine/Inosine/Uridine is linked to the complex of H4W23_25095 [bmpA] + H4W23_25110 [nupC] + H4W23_25100 [nupA] + H4W23_25105 [nupB] (relation type not given)
  Zinc cation is linked to the complex of H4W23_13560 [znuC]/H4W23_01475 [znuC] + H4W23_01480 [znuB]/H4W23_13565 [znuB] + H4W23_01485 [znuA]/H4W23_13555 [znuA] (relation type not given)
  D-Xylose is linked to the complex of H4W23_30215 [xylG]/H4W23_37075 [xylG] + H4W23_30220 [xylH]/H4W23_37070 [xylH] + H4W23_30210 [xylF]/H4W23_37080 [xylF] (relation type not given)
  AI-2/D-Ribose/D-Xylose is linked to the complex of H4W23_32280 [rbsA] + H4W23_32285 [rbsC] + H4W23_32290 [rbsB] (relation type not given)
  D-Galactofuranose is linked to the complex of H4W23_03250 [ytfQ] + H4W23_03245 [ytfR] + yjfF/H4W23_03240 [ytfT] (relation type not given)
  Cobalt ion is linked to the complex of cbiQ + H4W23_04445 [cbiM]/H4W23_16895 [cbiM] + H4W23_04460 [cbiO]/H4W23_16885 [cbiO] + H4W23_04450 [cbiN] (relation type not given)
  Nickel is linked to the complex of cbiQ + H4W23_04445 [cbiM]/H4W23_16895 [cbiM] + H4W23_04460 [cbiO]/H4W23_16885 [cbiO] (relation type not given)
  Biotin is linked to H4W23_14215 [bioY] (relation type not given)
  Biotin is linked to the complex of H4W23_12085 [ecfT] + H4W23_14215 [bioY] (relation type not given)

## Genes
  H4W23_32450: ABC transporter substrate-binding protein [K15553]
  H4W23_32465: ABC transporter substrate-binding protein [K15553]
  H4W23_34450: ABC transporter substrate-binding protein [K15553]
  H4W23_30615: aliphatic sulfonate ABC transporter substrate-binding protein [K15553]
  H4W23_36850: ABC transporter substrate-binding protein [K15553]
  H4W23_32455: ABC transporter permease [K15554]
  H4W23_34435: ABC transporter permease [K15554]
  H4W23_30605: ABC transporter permease [K15554]
  H4W23_32460: ABC transporter ATP-binding protein [K15555; EC 7.6.2.14]
  H4W23_34430: ABC transporter ATP-binding protein [K15555; EC 7.6.2.14]
  H4W23_36840: ABC transporter ATP-binding protein [K15555; EC 7.6.2.14]
  H4W23_30610: ABC transporter ATP-binding protein [K15555; EC 7.6.2.14]
  modA (H4W23_02500): molybdate ABC transporter substrate-binding protein [K02020]
  modB (H4W23_05690): molybdate ABC transporter permease subunit [K02017, K02018; EC 7.3.2.5]
  H4W23_01315: iron ABC transporter substrate-binding protein [K02012]
  H4W23_01310: iron ABC transporter permease [K02011]
  H4W23_01305: ABC transporter ATP-binding protein [K02010; EC 7.2.2.7]
  H4W23_28770: thiamine ABC transporter substrate-binding protein [K02064]
  H4W23_28775: iron ABC transporter permease [K02063]
  H4W23_28780: ABC transporter ATP-binding protein [K02062; EC 7.6.2.15]
  H4W23_28810: spermidine/putrescine ABC transporter substrate-binding protein [K11069]
  H4W23_28880: spermidine/putrescine ABC transporter substrate-binding protein [K11069]
  H4W23_28895: ABC transporter permease [K11070]
  H4W23_28890: ABC transporter permease [K11071]
  H4W23_28885: ABC transporter ATP-binding protein [K11072; EC 7.6.2.11]
  H4W23_15140: 2-aminoethylphosphonate ABC transporter substrate-binding protein [K11081]
  H4W23_15145: ABC transporter permease subunit [K11082]
  H4W23_15150: 2-aminoethylphosphonate ABC transporter permease subunit [K11083]
  H4W23_15155: ABC transporter ATP-binding protein [K11084]
  H4W23_08005: ABC transporter permease/substrate binding protein [K02001]
  H4W23_08010: glycine betaine/L-proline ABC transporter ATP-binding protein [K02000; EC 7.6.2.9]
  H4W23_36490: ABC transporter substrate-binding protein [K05845]
  H4W23_18245: ABC transporter substrate-binding protein [K05845]
  H4W23_36480: ABC transporter permease [K05846]
  H4W23_36485: ABC transporter permease subunit [K05846]
  H4W23_18250: ABC transporter permease [K05846]
  H4W23_18255: ABC transporter permease [K05846]
  H4W23_18260: ATP-binding cassette domain-containing protein [K05847; EC 7.6.2.9]
  ugpC (H4W23_22020): sn-glycerol-3-phosphate ABC transporter ATP-binding protein UgpC [K10112; EC 7.5.2.-]
  H4W23_11265: extracellular solute-binding protein [K15770]
  H4W23_11260: sugar ABC transporter permease [K15771]
  H4W23_11255: carbohydrate ABC transporter permease [K15772]
  H4W23_03170: extracellular solute-binding protein [K10117]
  H4W23_03165: sugar ABC transporter permease [K10118]
  H4W23_03160: carbohydrate ABC transporter permease [K10119]
  H4W23_37015: sugar ABC transporter substrate-binding protein [K10188]
  H4W23_37265: extracellular solute-binding protein [K10188]
  H4W23_37010: sugar ABC transporter permease [K10189]
  H4W23_37270: sugar ABC transporter permease [K10189]
  H4W23_37005: carbohydrate ABC transporter permease [K10190]
  H4W23_37275: carbohydrate ABC transporter permease [K10190]
  H4W23_31295: extracellular solute-binding protein [K10232]
  H4W23_15810: carbohydrate ABC transporter substrate-binding protein [K10232]
  H4W23_31300: sugar ABC transporter permease [K10233]
  H4W23_15815: sugar ABC transporter permease [K10233]
  H4W23_31305: carbohydrate ABC transporter permease [K10234]
  H4W23_15820: carbohydrate ABC transporter permease [K10234]
  H4W23_33780: extracellular solute-binding protein [K17318]
  H4W23_33785: sugar ABC transporter permease [K17319]
  H4W23_33790: carbohydrate ABC transporter permease [K17320]
  ngcE (H4W23_30190): carbohydrate ABC transporter, N-acetylglucosamine/diacetylchitobiose-binding protein [K10200]
  H4W23_30195: sugar ABC transporter permease [K10201]
  H4W23_30200: carbohydrate ABC transporter permease [K10202]
  H4W23_33555: carbohydrate ABC transporter substrate-binding protein [K10240]
  H4W23_36970: extracellular solute-binding protein [K10240]
  H4W23_14945: extracellular solute-binding protein [K10240]
  H4W23_33550: sugar ABC transporter permease [K10241]
  H4W23_36965: sugar ABC transporter permease [K10241]
  H4W23_14950: sugar ABC transporter permease [K10241]
  H4W23_33545: carbohydrate ABC transporter permease [K10242]
  H4W23_36960: carbohydrate ABC transporter permease [K10242]
  H4W23_14955: carbohydrate ABC transporter permease [K10242]
  H4W23_35680: extracellular solute-binding protein [K17329]
  H4W23_02700: extracellular solute-binding protein [K17329]
  H4W23_15695: extracellular solute-binding protein [K17329]
  H4W23_26895: extracellular solute-binding protein [K17329]
  H4W23_02705: sugar ABC transporter permease [K17330]
  H4W23_15690: sugar ABC transporter permease [K17330]
  H4W23_26900: sugar ABC transporter permease [K17330]
  H4W23_02710: carbohydrate ABC transporter permease [K17331]
  H4W23_15685: carbohydrate ABC transporter permease [K17331]
  H4W23_26905: carbohydrate ABC transporter permease [K17331]
  H4W23_06535: extracellular solute-binding protein [K17244]
  H4W23_06530: sugar ABC transporter permease [K17245]
  H4W23_06525: carbohydrate ABC transporter permease [K17246]
  H4W23_03215: sugar-binding protein [K10546]
  H4W23_03225: sugar ABC transporter permease [K10547]
  H4W23_03220: sugar ABC transporter ATP-binding protein [K10548; EC 7.5.2.-]
  H4W23_25095: BMP family ABC transporter substrate-binding protein [K07335]
  H4W23_25105: ABC transporter permease [K23535]
  H4W23_25110: ABC transporter permease [K23536]
  H4W23_25100: ABC transporter ATP-binding protein [K23537]
  H4W23_32290: substrate-binding domain-containing protein [K10439]
  H4W23_32285: ABC transporter permease [K10440]
  H4W23_32280: sugar ABC transporter ATP-binding protein [K10441; EC 7.5.2.7]
  H4W23_03250: ABC transporter substrate-binding protein [K23508]
  yjfF (H4W23_03235): sugar ABC transporter permease YjfF [K23509]
  H4W23_03240: ABC transporter permease [K23509]
  H4W23_03245: sugar ABC transporter ATP-binding protein [K10820; EC 7.5.2.9]
  H4W23_30210: substrate-binding domain-containing protein [K10543]
  H4W23_37080: substrate-binding domain-containing protein [K10543]
  H4W23_30220: sugar ABC transporter permease [K10544]
  H4W23_37070: sugar ABC transporter permease [K10544]
  H4W23_30215: sugar ABC transporter ATP-binding protein [K10545; EC 7.5.2.10]
  H4W23_37075: sugar ABC transporter ATP-binding protein [K10545; EC 7.5.2.10]
  pstS (H4W23_25270): phosphate ABC transporter substrate-binding protein PstS [K02040]
  H4W23_02330: phosphate ABC transporter substrate-binding protein [K02040]
  H4W23_19065: substrate-binding domain-containing protein [K02040]
  pstS (H4W23_21675): phosphate ABC transporter substrate-binding protein PstS [K02040]
  pstC (H4W23_02335): phosphate ABC transporter permease subunit PstC [K02037, K02038]
  pstC (H4W23_21670): phosphate ABC transporter permease subunit PstC [K02037]
  pstC (H4W23_25260): phosphate ABC transporter permease subunit PstC [K02037]
  pstA (H4W23_21665): phosphate ABC transporter permease PstA [K02038]
  pstA (H4W23_25265): phosphate ABC transporter permease PstA [K02038]
  H4W23_02340: ATP-binding cassette domain-containing protein [K02036; EC 7.3.2.1]
  H4W23_21660: phosphate ABC transporter ATP-binding protein [K02036; EC 7.3.2.1]
  H4W23_25295: phosphate ABC transporter ATP-binding protein [K02036; EC 7.3.2.1]
  H4W23_29370: glutamate ABC transporter substrate-binding protein [K10005]
  H4W23_31705: glutamate ABC transporter substrate-binding protein [K10005]
  H4W23_36440: glutamate ABC transporter substrate-binding protein [K10005]
  H4W23_29365: ABC transporter permease subunit [K10006]
  H4W23_31710: amino acid ABC transporter permease [K10006]
  H4W23_36445: amino acid ABC transporter permease [K10006]
  H4W23_29360: amino acid ABC transporter permease [K10007]
  H4W23_31715: amino acid ABC transporter permease [K10007]
  H4W23_36450: amino acid ABC transporter permease [K10007]
  H4W23_29375: amino acid ABC transporter ATP-binding protein [K10008; EC 7.4.2.1]
  H4W23_31700: amino acid ABC transporter ATP-binding protein [K10008; EC 7.4.2.1]
  H4W23_36435: amino acid ABC transporter ATP-binding protein [K10008; EC 7.4.2.1]
  H4W23_23290: ABC transporter substrate-binding protein [K01999]
  H4W23_32215: ABC transporter substrate-binding protein [K01999]
  H4W23_10080: branched-chain amino acid ABC transporter substrate-binding protein [K01999]
  H4W23_31900: branched-chain amino acid ABC transporter permease [K01997]
  H4W23_10085: branched-chain amino acid ABC transporter permease [K01997]
  H4W23_31905: branched-chain amino acid ABC transporter permease [K01998]
  H4W23_10090: branched-chain amino acid ABC transporter permease [K01998]
  H4W23_31895: ABC transporter ATP-binding protein [K01995]
  H4W23_32205: ABC transporter ATP-binding protein [K01995]
  H4W23_10095: ATP-binding cassette domain-containing protein [K01995]
  H4W23_31890: ABC transporter ATP-binding protein [K01996]
  H4W23_08825: ATP-binding cassette domain-containing protein [K01996]
  H4W23_10100: ABC transporter ATP-binding protein [K01996]
  H4W23_07695: MetQ/NlpA family ABC transporter substrate-binding protein [K02073]
  H4W23_07700: ABC transporter permease [K02072]
  H4W23_07705: ATP-binding cassette domain-containing protein [K02071]
  H4W23_26255: ABC transporter substrate-binding protein [K15580]
  H4W23_26280: ABC transporter substrate-binding protein [K15580]
  H4W23_26260: ABC transporter permease [K15581]
  H4W23_26285: ABC transporter permease [K15581]
  H4W23_26265: ABC transporter permease [K15582]
  H4W23_26290: ABC transporter permease [K15582]
  H4W23_26270: ABC transporter ATP-binding protein [K15583]
  H4W23_26295: ABC transporter ATP-binding protein [K15583]
  H4W23_26275: dipeptide ABC transporter ATP-binding protein [K10823]
  H4W23_26300: dipeptide ABC transporter ATP-binding protein [K10823]
  H4W23_14850: ABC transporter substrate-binding protein [K25287]
  H4W23_17800: ABC transporter substrate-binding protein [K25287]
  H4W23_11825: iron-siderophore ABC transporter substrate-binding protein [K25286]
  H4W23_04845: iron-siderophore ABC transporter substrate-binding protein [K25286]
  H4W23_04820: iron chelate uptake ABC transporter family permease subunit [K23186]
  H4W23_09025: iron chelate uptake ABC transporter family permease subunit [K23186]
  H4W23_22870: iron ABC transporter permease [K23186]
  H4W23_04815: iron chelate uptake ABC transporter family permease subunit [K23187]
  H4W23_09020: iron chelate uptake ABC transporter family permease subunit [K23187]
  H4W23_22865: iron chelate uptake ABC transporter family permease subunit [K23187]
  H4W23_04810: ABC transporter ATP-binding protein [K23188; EC 7.2.2.17, 7.2.2.-]
  H4W23_09015: ABC transporter ATP-binding protein [K23188; EC 7.2.2.17, 7.2.2.-]
  H4W23_22860: ABC transporter ATP-binding protein [K23188; EC 7.2.2.17, 7.2.2.-]
  H4W23_05865: iron-siderophore ABC transporter substrate-binding protein [K23227]
  H4W23_05860: iron ABC transporter permease [K23228]
  H4W23_05870: ABC transporter ATP-binding protein [K10829; EC 7.2.2.16]
  H4W23_01485: zinc ABC transporter solute-binding protein [K09815]
  H4W23_13555: zinc ABC transporter substrate-binding protein [K09815]
  H4W23_01480: metal ABC transporter permease [K09816]
  H4W23_13565: metal ABC transporter permease [K09816]
  H4W23_13560: metal ABC transporter ATP-binding protein [K09817; EC 7.2.2.20]
  H4W23_01475: ATP-binding cassette domain-containing protein [K09817; EC 7.2.2.20]
  H4W23_04450: energy-coupling factor ABC transporter substrate-binding protein [K02009]
  H4W23_04445: energy-coupling factor ABC transporter permease [K02007]
  H4W23_16895: energy-coupling factor ABC transporter permease [K02007]
  cbiQ (H4W23_04455): cobalt ECF transporter T component CbiQ [K02008]
  cbiQ (H4W23_16890): cobalt ECF transporter T component CbiQ [K02008]
  H4W23_04460: ATP-binding cassette domain-containing protein [K02006]
  H4W23_16885: ABC transporter ATP-binding protein [K02006]
  H4W23_14215: biotin transporter BioY [K03523]
  H4W23_12085: energy-coupling factor transporter transmembrane protein EcfT [K16785]
  H4W23_32705: ABC transporter permease [K09692]
  H4W23_15830: ABC transporter permease [K09692]
  H4W23_32710: ABC transporter ATP-binding protein [K09693; EC 7.5.2.4]
  H4W23_15835: ABC transporter ATP-binding protein [K09693; EC 7.5.2.4]
  H4W23_31540: FtsX-like permease family protein [K09813]
  H4W23_31545: ABC transporter ATP-binding protein [K09814; EC 7.6.2.-]
  H4W23_11385: ABC transporter permease [K18233]
  H4W23_11380: ATP-binding cassette domain-containing protein [K18232]
  H4W23_04395: ABC transporter ATP-binding protein [K09810; EC 7.6.2.-]
  H4W23_22960: ABC transporter ATP-binding protein [K09810; EC 7.6.2.-]
  H4W23_15770: ABC transporter permease [K09811]
  ftsE (H4W23_15775): cell division ATP-binding protein FtsE [K09812]
  H4W23_13305: ABC transporter ATP-binding protein [K18887]
  H4W23_13380: ABC transporter ATP-binding protein [K18887]
  H4W23_13310: ABC transporter ATP-binding protein [K18888]
  H4W23_13375: ABC transporter ATP-binding protein [K18888]
  H4W23_15400: peptidase domain-containing ABC transporter [K20344]
  cydD (H4W23_20620): thiol reductant ABC exporter subunit CydD [K16014]
